Carbohydrate-active enzymes of one genome, by CAZy family (locus or protein name [GenBank protein]).
Glycoside Hydrolases (GH) in 43 proteins; GlycosylTransferases (GT) in 57 proteins; Carbohydrate Esterases (CE) in 16 proteins; Carbohydrate-Binding Modules (CBM) in 4 proteins

GH3 (1): Mkms_0239 [ABL89456.1]
GH5 (2): Mkms_5358 [ABL94544.1]; Mkms_5415 [ABL94601.1]
GH6 (1): Mkms_5390 [ABL94576.1]
GH13 (7): Mkms_0356 [ABL89573.1]; Mkms_2815 [ABL92009.1]; Mkms_3141 [ABL92335.1]; Mkms_3684 [ABL92878.1]; Mkms_3934 [ABL93126.1]; Mkms_4686 [ABL93877.1]; Mkms_5210 [ABL94399.1]
GH15 (1): Mkms_3547 [ABL92741.1]
GH16 (1): Mkms_0425 [ABL89642.1]
GH19 (1): Mkms_3417 [ABL92611.1]
GH26 (1): Mkms_0413 [ABL89630.1]
GH38 (1): Mkms_0981 [ABL90195.1]
GH57 (1): Mkms_1914 [ABL91113.1]
GH63 (1): Mkms_5475 [ABL94660.1]
GH65 (2): Mkms_1188 [ABL90400.1]; Mkms_3470 [ABL92664.1]
GH76 (1): Mkms_0496 [ABL89712.1]
GH77 (1): Mkms_2913 [ABL92107.1]
GH183 (3): Mkms_3459 (fragment) [ABL92653.1]; Mkms_0420 [ABL89637.1]; Mkms_2716 [ABL91911.1]
GH184 (1): Mkms_5946 [ABL95120.1]
GHnc (13): Mkms_3483 [ABL92677.1]; Mkms_4063 [ABL93255.1]; Mkms_4327 [ABL93518.1]; Mkms_5657 [ABL94837.1]; Mkms_1758 [ABL90959.1]; Mkms_4566 [ABL93757.1]; Mkms_3636 [ABL92830.1]; Mkms_2952 [ABL92146.1]; Mkms_3637 [ABL92831.1]; Mkms_5589 [ABL94772.1]; Mkms_3722 [ABL92916.1]; Mkms_5443 [ABL94629.1]; Mkms_1762 [ABL90963.1]
GT1 (4): Mkms_1286 [ABL90498.1]; Mkms_2175 [ABL91373.1]; Mkms_3175 [ABL92369.1]; Mkms_3646 [ABL92840.1]
GT2 (15): Mkms_0415 [ABL89632.1]; Mkms_0547 [ABL89763.1]; Mkms_0724 [ABL89940.1]; Mkms_1021 [ABL90235.1]; Mkms_1320 [ABL90532.1]; Mkms_1323 [ABL90535.1]; Mkms_1337 [ABL90549.1]; Mkms_2548 [ABL91745.1]; Mkms_3170 [ABL92364.1]; Mkms_3171 [ABL92365.1]; Mkms_3997 [ABL93189.1]; Mkms_4650 [ABL93841.1]; Mkms_4731 [ABL93922.1]; Mkms_5080 [ABL94269.1]; Mkms_5107 [ABL94296.1]
GT4 (17): Mkms_0229 [ABL89446.1]; Mkms_0670 [ABL89886.1]; Mkms_0775 [ABL89991.1]; Mkms_0804 [ABL90020.1]; Mkms_0961 [ABL90175.1]; Mkms_1295 [ABL90507.1]; Mkms_1327 [ABL90539.1]; Mkms_1328 [ABL90540.1]; Mkms_1913 [ABL91112.1]; Mkms_2293 [ABL91491.1]; Mkms_2792 [ABL91986.1]; Mkms_3347 [ABL92541.1]; Mkms_3659 [ABL92853.1]; Mkms_3663 [ABL92857.1]; Mkms_3979 [ABL93171.1]; Mkms_4075 [ABL93267.1]; Mkms_5190 [ABL94379.1]
GT20 (1): Mkms_4697 [ABL93888.1]
GT28 (1): Mkms_3318 [ABL92512.1]
GT35 (1): Mkms_3933 [ABL93125.1]
GT39 (1): Mkms_4360 [ABL93551.1]
GT51 (3): Mkms_1505 [ABL90715.1]; Mkms_4911 [ABL94101.1]; Mkms_5461 [ABL94646.1]
GT53 (3): Mkms_5091 [ABL94280.1]; Mkms_5092 [ABL94281.1]; Mkms_5093 [ABL94282.1]
GT81 (1): Mkms_4079 [ABL93271.1]
GT85 (1): Mkms_5090 [ABL94279.1]
GT87 (6): Mkms_0435 [ABL89651.1]; Mkms_0477 [ABL89693.1]; Mkms_0478 [ABL89694.1]; Mkms_0479 [ABL89695.1]; Mkms_3338 [ABL92532.1]; Mkms_4120 [ABL93312.1]
GT89 (1): Mkms_5104 [ABL94293.1]
GTnc (1): Mkms_0958 [ABL90172.1]
CE1 (6): Mkms_1620 [ABL90827.1]; Mkms_1882 [ABL91082.1]; Mkms_2817 [ABL92011.1]; Mkms_4248 [ABL93440.1]; Mkms_5102 [ABL94291.1]; Mkms_5103 [ABL94292.1]
CE4 (1): Mkms_2085 [ABL91283.1]
CE4+GT2 (1): Mkms_3416 [ABL92610.1]
CE5 (6): Mkms_1133 [ABL90346.1]; Mkms_1134 [ABL90347.1]; Mkms_1939 [ABL91138.1]; Mkms_5068 [ABL94257.1]; Mkms_5311 [ABL94499.1]; Mkms_5389 [ABL94575.1]
CE14 (2): Mkms_4109 [ABL93301.1]; Mkms_4217 [ABL93409.1]
CBM48+GH13 (4): Mkms_3140 [ABL92334.1]; Mkms_3142 [ABL92336.1]; Mkms_3935 [ABL93127.1]; Mkms_5204 [ABL94393.1]

This is Mycobacterium sp. KMS.